A KEGG organism pathway
Organism: Congregibacter brevis (Prokaryotes > Bacteria > other Gammaproteobacteria > Congregibacter)
Genes are placed on KEGG's reference pathway by orthology. The organism may not use every step.
Only part of this genome's gene assignments is listed here.

Reaction sequence 1 (genes listed for only part of it)
(1) UMP <=> UDP. ATP + UMP <=> ADP + UDP (R00158, EC 2.7.4.22). Catalysed by uridylate kinase: pyrH (R0137_14140).
(2) UDP <=> UTP. ATP + UDP <=> ADP + UTP (R00156, EC 2.7.4.6). Catalysed by nucleoside-diphosphate kinase: ndk (R0137_13320).
(3) UTP => CTP. Reaction R00571 or R00573.
(4) CTP <=> CDP. ATP + CDP <=> ADP + CTP (R00570, EC 2.7.4.6). Catalysed by nucleoside-diphosphate kinase: ndk.

Further reactions
L-Glutamine => Carbamoyl phosphate. 2 ATP + L-Glutamine + HCO3- + H2O <=> 2 ADP + Orthophosphate + L-Glutamate + Carbamoyl phosphate (R00575, EC 6.3.5.5). Catalysed by carbamoyl-phosphate synthase large subunit: carB (R0137_05535); carbamoyl-phosphate synthase small subunit: carA (R0137_05530).
Orotate + 5-Phospho-alpha-D-ribose 1-diphosphate <=> Orotidine 5'-phosphate. Orotidine 5'-phosphate + Diphosphate <=> Orotate + 5-Phospho-alpha-D-ribose 1-diphosphate (R01870, EC 2.4.2.10). Catalysed by orotate phosphoribosyltransferase: pyrE (R0137_02720).
Orotidine 5'-phosphate => UMP. Orotidine 5'-phosphate <=> UMP + CO2 (R00965, EC 4.1.1.23). Catalysed by orotidine-5'-phosphate decarboxylase: pyrF (R0137_07795).
dUDP <=> dUTP. ATP + dUDP <=> ADP + dUTP (R02331, EC 2.7.4.6). Catalysed by nucleoside-diphosphate kinase: ndk.
dTMP => dTDP. ATP + dTMP <=> ADP + dTDP (R02094, EC 2.7.4.9). Catalysed by dTMP kinase: tmk (R0137_11375).
dTDP <=> dTTP. ATP + dTDP <=> ADP + dTTP (R02093, EC 2.7.4.6). Catalysed by nucleoside-diphosphate kinase: ndk.
Uridine => UMP. ATP + Uridine <=> ADP + UMP (R00964, EC 2.7.1.48). Catalysed by uridine kinase: udk (R0137_12670).
UMP => Uracil. UMP + H2O <=> Uracil + D-Ribose 5-phosphate (R12955, EC 3.2.2.10). Catalysed by pyrimidine/purine-5'-nucleotide nucleosidase: ppnN (R0137_05755).
Uridine => UMP. UTP + Uridine <=> UDP + UMP (R00967). Catalysed by uridine kinase: udk.
Uridine => UMP. GTP + Uridine <=> GDP + UMP (R00968, EC 2.7.1.48). Catalysed by uridine kinase: udk.
Uridine => UMP. ITP + Uridine <=> IDP + UMP (R00970). Catalysed by uridine kinase: udk.
Uridine => UMP. dGTP + Uridine <=> dGDP + UMP (R01880). Catalysed by uridine kinase: udk.
Uridine => UMP. dTTP + Uridine <=> dTDP + UMP (R02097). Catalysed by uridine kinase: udk.
Uridine => UMP. dCTP + Uridine <=> dCDP + UMP (R02327). Catalysed by uridine kinase: udk.
Uridine => UMP. dUTP + Uridine <=> dUDP + UMP (R02332). Catalysed by uridine kinase: udk.
dUMP => dUDP. ATP + dUMP <=> ADP + dUDP (R02098, EC 2.7.4.9). Catalysed by dTMP kinase: tmk.
dTMP => Thymine. dTMP + H2O <=> Thymine + 2-Deoxy-D-ribose 1-phosphate (R12956, EC 3.2.2.10). Catalysed by pyrimidine/purine-5'-nucleotide nucleosidase: ppnN.
dTTP => dTMP. dTTP + H2O <=> dTMP + Diphosphate (R11323, EC 3.6.1.9). Catalysed by nucleoside triphosphate diphosphatase: mazG (R0137_12720).
UTP => UMP. UTP + H2O <=> UMP + Diphosphate (R00662, EC 3.6.1.9). Catalysed by nucleoside triphosphate diphosphatase: mazG.
CTP => CMP. CTP + H2O <=> CMP + Diphosphate (R00515, EC 3.6.1.9). Catalysed by nucleoside triphosphate diphosphatase: mazG.
CMP => Cytosine. CMP + H2O <=> Cytosine + D-Ribose 5-phosphate (R00510, EC 3.2.2.10). Catalysed by pyrimidine/purine-5'-nucleotide nucleosidase: ppnN.
Cytidine => CMP. ATP + Cytidine <=> ADP + CMP (R00513, EC 2.7.1.48). Catalysed by uridine kinase: udk.
Cytidine => CMP. UTP + Cytidine <=> UDP + CMP (R00516). Catalysed by uridine kinase: udk.
CMP <=> CDP. ATP + CMP <=> ADP + CDP (R00512, EC 2.7.4.25). Catalysed by CMP/dCMP kinase: cmk (R0137_07770).
dCDP <=> dCTP. ATP + dCDP <=> ADP + dCTP (R02326, EC 2.7.4.6). Catalysed by nucleoside-diphosphate kinase: ndk.
dCMP <=> dCDP. ATP + dCMP <=> ADP + dCDP (R01665, EC 2.7.4.25). Catalysed by CMP/dCMP kinase: cmk.
2'-Deoxy-5-hydroxymethylcytidine-5'-diphosphate => 2'-Deoxy-5-hydroxymethylcytidine-5'-triphosphate. 2'-Deoxy-5-hydroxymethylcytidine-5'-diphosphate + ATP <=> 2'-Deoxy-5-hydroxymethylcytidine-5'-triphosphate + ADP (R00139, EC 2.7.4.6). Catalysed by nucleoside-diphosphate kinase: ndk.
dCTP => dUTP. dCTP + H2O <=> dUTP + Ammonia (R02325, EC 3.5.4.13). Catalysed by dCTP deaminase: dcd (R0137_14340).
Cytidine => CMP. GTP + Cytidine <=> GDP + CMP (R00517, EC 2.7.1.48). Catalysed by uridine kinase: udk.
Cytidine => CMP. dATP + Cytidine <=> dADP + CMP (R01548). Catalysed by uridine kinase: udk.
Cytidine => CMP. dGTP + Cytidine <=> dGDP + CMP (R02091). Catalysed by uridine kinase: udk.
Cytidine => CMP. dCTP + Cytidine <=> dCDP + CMP (R02371). Catalysed by uridine kinase: udk.
Cytidine => CMP. dUTP + Cytidine <=> dUDP + CMP (R02372). Catalysed by uridine kinase: udk.

The pathway described above: Pyrimidine metabolism - Congregibacter brevis
KEGG pathway cbrv00240
Class: Metabolism > Nucleotide metabolism
